Ubiquinone biosynthesis in Aurantibacillus circumpalustris Swamp196

Genome GCF_029625215.1 (Bacteroidota); 5 of 9 orthologous groups present.

- UbiA, 4-hydroxybenzoate polyprenyltransferase (COG0382; EC 2.5.1.39): P2086_RS10535 (WP_317896703.1, 287 aa), P2086_RS18390 (WP_317898232.1, 324 aa)
  an all-trans-polyprenyl diphosphate + 4-hydroxybenzoate = a 4-hydroxy-3-(all-trans-polyprenyl)benzoate + diphosphate
- UbiD, 3-polyprenyl-4-hydroxybenzoate decarboxylase catalytic subunit (COG0043; EC 4.1.1.98): P2086_RS02695 (WP_317898893.1, 613 aa)
  a 4-hydroxy-3-(all-trans-polyprenyl)benzoate + H(+) = a 2-(all-trans-polyprenyl)phenol + CO2
- UbiX, 3-polyprenyl-4-hydroxybenzoate decarboxylase partner subunit (COG0163; EC 2.5.1.129): P2086_RS12325 (WP_317900259.1, 188 aa)
  dimethylallyl phosphate + FMNH2 = prenylated FMNH2 + phosphate
- UbiH, 2-polyprenyl-6-methoxyphenol hydroxylase (COG0654; EC 1.14.13.240): P2086_RS13325 (WP_317897238.1, 448 aa)
  a 2-(all-trans-polyprenyl)phenol + NADPH + O2 + H(+) = a 3-(all-trans-polyprenyl)benzene-1,2-diol + NADP(+) + H2O
- UbiG, 2-polyprenyl-6-hydroxyphenol methylase (COG2227; EC 2.1.1.222): P2086_RS03955 (WP_317899135.1, 294 aa), P2086_RS07260 (WP_317899783.1, 247 aa), P2086_RS10700 (WP_317896736.1, 267 aa), P2086_RS10840 (WP_317896764.1, 240 aa), P2086_RS11895 (WP_317896964.1, 290 aa), P2086_RS13780 (WP_317897325.1, 216 aa), P2086_RS13795 (WP_317897328.1, 321 aa), P2086_RS14655 (WP_317897499.1, 237 aa)
  a 3-(all-trans-polyprenyl)benzene-1,2-diol + S-adenosyl-L-methionine = a 2-methoxy-6-(all-trans-polyprenyl)phenol + S-adenosyl-L-homocysteine + H(+)
Not found in this genome: UbiC (COG3161), AarF (COG0661), COQ7 (COG2941), COQ4 (COG5031)
